L-lysine biosynthesis via DAP pathway in Methanothrix soehngenii GP6

Class: Amino-acid biosynthesis. Proteins placed by automatic annotation (unreviewed entries).

Sub-pathway: (S)-tetrahydrodipicolinate from L-aspartate
Step 1 of 4: aspartate kinase (EC 2.7.2.4). Genes: MCON_1651 (F4BU77)
  L-aspartate + ATP = 4-phospho-L-aspartate + ADP [RHEA:23776]
Step 3 of 4: 4-hydroxy-tetrahydrodipicolinate synthase (EC 4.3.3.7). Genes: dapA (MCON_0804, F4BY92)
  L-aspartate 4-semialdehyde + pyruvate = (2S,4S)-4-hydroxy-2,3,4,5-tetrahydrodipicolinate + H2O + H(+) [RHEA:34171]
Step 4 of 4: 4-hydroxy-tetrahydrodipicolinate reductase (EC 1.17.1.8). Genes: dapB (MCON_0803, F4BY91)
  (S)-2,3,4,5-tetrahydrodipicolinate + NAD(+) + H2O = (2S,4S)-4-hydroxy-2,3,4,5-tetrahydrodipicolinate + NADH + H(+) [RHEA:35323]
  (S)-2,3,4,5-tetrahydrodipicolinate + NADP(+) + H2O = (2S,4S)-4-hydroxy-2,3,4,5-tetrahydrodipicolinate + NADPH + H(+) [RHEA:35331]

Sub-pathway: DL-2,6-diaminopimelate from LL-2,6-diaminopimelate
Step 1 of 1: diaminopimelate epimerase (EC 5.1.1.7). Genes: dapF (MCON_0430, F4BWH0)
  (2S,6S)-2,6-diaminopimelate = meso-2,6-diaminopimelate [RHEA:15393]

Sub-pathway: L-lysine from DL-2,6-diaminopimelate
Step 1 of 1: diaminopimelate decarboxylase (EC 4.1.1.20). Genes: lysA (MCON_1770, F4BVE4)
  meso-2,6-diaminopimelate + H(+) = L-lysine + CO2 [RHEA:15101]

Not placed at a step:
Other members. Genes: asd (MCON_1211, F4C036)
